Organism: Actinidia chinensis
Source: MapMan bin assignment (PLAZA 5.0)

Subunit 1 (3):
Actinidia17401, Actinidia17402, Actinidia29769

Subunit 2 (2):
Actinidia01884, Actinidia05632

MapMan bin: RNA biosynthesis > DNA-dependent RNA polymerase (Pol) complexes > Pol II catalytic components
Identifier: 15.1.2
Parent bin: RNA biosynthesis > DNA-dependent RNA polymerase (Pol) complexes
Child terms with annotated genes: RNA biosynthesis > DNA-dependent RNA polymerase (Pol) complexes > Pol II catalytic components > subunit 1 (3); RNA biosynthesis > DNA-dependent RNA polymerase (Pol) complexes > Pol II catalytic components > subunit 2 (2)
